Organism: Mus musculus (translated from human by orthology)
Evidence: text mining, prediction, high-throughput screens or automatic expansion of pathway diagrams; not curated as such by hand

Text-mined or predicted regulation:
1. E2f4 (Transcription factor E2F4) regulates transcription of [this gene product] [HTRIdb, PAZAR, DoRothEA confidence D; PMID 17531812]
2. Transcription factors without a cited paper, each regulates transcription of [this gene product]: Cebpa, Egr1, Ets1, Fos, Foxa1, Gata3, Hnf4a, Mitf, Spi1, Stat1, Tfap2c [PAZAR, DoRothEA confidence D]; Irf9, Thap11 [ReMap, DoRothEA confidence D]; Six5, Srebf2, Usf1 [ENCODE-proximal]; Srebf1 [ENCODE-proximal, ReMap, DoRothEA confidence D]

Target: Pank3
Identifier: Q8R2W9
Protein name: Pantothenate kinase 3